Pathway: Naphthalene degradation - Mycolicibacillus parakoreensis
KEGG pathway mpak00626
Organism: Mycolicibacillus parakoreensis (Prokaryotes > Bacteria > Actinomycetota > Mycolicibacillus)
Projected from a reference pathway through KEGG orthologs, so not all of it need apply to this organism.
Only part of this genome's gene assignments is listed here.
Class: Metabolism > Xenobiotics biodegradation and metabolism

## Reactions
* 1-Hydroxymethylnaphthalene => 1-Naphthaldehyde. 1-Hydroxymethylnaphthalene + NAD+ <=> 1-Naphthaldehyde + NADH + H+ (R06917, EC 1.1.1.1). Catalysed by S-(hydroxymethyl)glutathione dehydrogenase / alcohol dehydrogenase: MIU77_02610, MIU77_17925; alcohol dehydrogenase, propanol-preferring: MIU77_08325.
* (2-Naphthyl)methanol => 2-Naphthaldehyde. (2-Naphthyl)methanol + NAD+ <=> 2-Naphthaldehyde + NADH + H+ (R06927, EC 1.1.1.1). Catalysed by S-(hydroxymethyl)glutathione dehydrogenase / alcohol dehydrogenase: MIU77_02610, MIU77_17925; alcohol dehydrogenase, propanol-preferring: MIU77_08325.
